Polypeptide chain elongation in Intrasporangium calvum DSM 43043

Class: Protein biosynthesis. Proteins placed by automatic annotation (unreviewed entries).

Other members. Genes: efp (Intca_1597, E6S8X3)
